Organism: Aegilops tauschii
Source: MapMan bin assignment (PLAZA 5.0)

Genes assigned to this bin (1):
- AET4Gv20605100

MapMan bin: Protein biosynthesis > organelle machinery > plastidial ribosome > large ribosomal subunit proteome > component psRPL15
Identifier: 17.7.2.1.13
Parent bin: Protein biosynthesis > organelle machinery > plastidial ribosome > large ribosomal subunit proteome
